Methylglyoxal Metabolism in Marinilactibacillus piezotolerans Marseille P2378
Subsystem of EMBL GEMs Marinilactibacillus piezotolerans Marseille P2378, a genome-scale metabolic model of Marinilactibacillus piezotolerans Marseille P2378. It holds 5 reactions and 6 genes.
The model file names no subsystems; reactions are grouped by the subsystem or pathway that their identifiers have in BiGG, VMH, KEGG or MetaCyc, so a group may be only a fragment of its pathway.

1. Methylglyoxal synthase, EC 4.2.3.3
   Dihydroxyacetone phosphate -> Methylglyoxal + Phosphate  (cytosol)
   Genes: WP_080145746.1 (can also be spontaneous)

2. Aldose reductase (methylglyoxal), EC 1.1.1.-
   H+ + Methylglyoxal + NADPH -> Acetol + NADP+  (cytosol)
   Genes: WP_080146458.1 or WP_080146673.1

3. D-Lactaldehyde:NAD+ 1-oxidoreductase, EC 1.1.1.79
   H+ + Methylglyoxal + NADH -> D-Lactaldehyde + NAD+  (cytosol)
   Genes: WP_080146666.1

4. Lactoylglutathione lyase, EC 4.4.1.5
   Reduced glutathione + Methylglyoxal -> (R)-S-Lactoylglutathione  (cytosol)
   Genes: WP_080145474.1

5. Hydroxyacylglutathione hydrolase, EC 3.1.2.6
   H2O + (R)-S-Lactoylglutathione -> Reduced glutathione + H+ + D-Lactate  (cytosol)
   Genes: WP_080145981.1

Genes: WP_080146458.1, WP_080146673.1, WP_080145981.1, WP_080146666.1, WP_080145474.1, WP_080145746.1